Protein sumoylation in Aspergillus fumigatus A1163

Class: Protein modification. Proteins placed by automatic annotation (unreviewed entries).

Other members. Genes: AFUB_073660 (B0Y7F8), AFUB_076560 (B0Y895)
